sucrose biosynthesis I (from photosynthesis) in Chondrus crispus
Subsystem of ccrgem Chondrus 1.3, a genome-scale metabolic model of Chondrus crispus. It holds 5 reactions and 16 genes.

1. glucose-6-phosphate isomerase (PGLUCISOM-RXN)
   D-glucopyranose 6-phosphate <=> β-D-fructofuranose 6-phosphate  (cytosol)
   Genes: (CHC_T00008268001_1) or (CHC_T00009370001_1) or (CHC_T00009370001)

2. fructose-1,6-bisphosphatase (F16BDEPHOS-RXN)
   fructose 1,6-bisphosphate + H2O => β-D-fructofuranose 6-phosphate + phosphate  (cytosol)
   Genes: (CHC_T00008537001_1) or (CHC_T00008570001_1) or (CHC_T00008369001_1) or (CHC_T00002260001_1) or (CHC_T00008570001) or (CHC_T00008537001)

3. fructose-1,6-biphosphate aldolase (F16ALDOLASE-RXN)
   fructose 1,6-bisphosphate <=> glycerone phosphate + D-glyceraldehyde 3-phosphate  (cytosol)
   Genes: (CHC_T00008586001_1) or (CHC_T00008586001)

4. D-Glyceraldehyde-3-phosphate:NAD+ oxidoreductase(phosphorylating) (GAPOXNPHOSPHN-RXN)
   phosphate + NAD+ + D-glyceraldehyde 3-phosphate <=> H+ + 1,3-bisphospho-D-glycerate + NADH  (cytosol)
   Genes: (CHC_T00009438001_1) or (CHC_T00009523001_1)

5. phosphoglycerate kinase (PHOSGLYPHOS-RXN)
   3-phospho-D-glycerate + ATP <=> 1,3-bisphospho-D-glycerate + ADP  (cytosol)
   Genes: (CHC_T00004105001_1) or (CHC_T00009179001_1) or (CHC_T00009179001)

Genes: CHC_T00009438001_1, CHC_T00009523001_1, CHC_T00008268001_1, CHC_T00009370001_1, CHC_T00009370001, CHC_T00008537001_1, CHC_T00008570001_1, CHC_T00008369001_1, CHC_T00002260001_1, CHC_T00008570001, CHC_T00008537001, CHC_T00008586001_1, CHC_T00008586001, CHC_T00004105001_1, CHC_T00009179001_1, CHC_T00009179001